ADP-L-glycero-beta-D-manno-heptose biosynthesis in Larkinella terrae

Class: Nucleotide-sugar biosynthesis. Proteins placed by automatic annotation (unreviewed entries).

Sub-pathway: ADP-L-glycero-beta-D-manno-heptose from D-glycero-beta-D-manno-heptose 7-phosphate
Step 4 of 4: ADP-glyceromanno-heptose 6-epimerase (EC 5.1.3.20). Genes: rfaD (GJJ30_21985, A0A7K0EQ96)
  ADP-D-glycero-beta-D-manno-heptose = ADP-L-glycero-beta-D-manno-heptose [RHEA:17577]
